# Carotenoid biosynthesis - Micrococcus sp. KBS0714
KEGG pathway mick00906
Organism: Micrococcus sp. KBS0714 (Prokaryotes > Bacteria > Actinomycetota > Micrococcus)
Derived from the reference map by orthology, which does not show that the pathway is active here.
Class: Metabolism > Metabolism of terpenoids and polyketides

## Reactions
  Geranylgeranyl diphosphate => Prephytoene diphosphate. 2 Geranylgeranyl diphosphate <=> Diphosphate + Prephytoene diphosphate (R02065, EC 2.5.1.32). Catalysed by 15-cis-phytoene synthase: B1A86_00010490.
  Prephytoene diphosphate => 15-cis-Phytoene. Prephytoene diphosphate <=> Diphosphate + 15-cis-Phytoene (R04218, EC 2.5.1.32). Catalysed by 15-cis-phytoene synthase: B1A86_00010490.
  Prephytoene diphosphate => 15-cis-Phytoene. Prephytoene diphosphate <=> all-trans-Phytoene + Diphosphate (R07270, EC 2.5.1.32). Catalysed by 15-cis-phytoene synthase: B1A86_00010490.
